Pathway: Ubiquinone and other terpenoid-quinone biosynthesis - Salpingoeca rosetta
KEGG pathway sre00130
Organism: Salpingoeca rosetta (Eukaryotes > Protists > other Opisthokonta > Choanoflagellates)
Derived from the reference map by orthology, which does not show that the pathway is active here.
Class: Metabolism > Metabolism of cofactors and vitamins

[Reactions]
* Vitamin K1 epoxide => Phylloquinone. Phylloquinone + Oxidized dithiothreitol + H2O <=> Vitamin K1 epoxide + Dithiothreitol (R03511, EC 1.17.4.4). Catalysed by vitamin-K-epoxide reductase (warfarin-sensitive): PTSG_04186.
* 2,3-Epoxymenaquinone => Menaquinone. 2,3-Epoxymenaquinone + Dithiothreitol <=> Menaquinone + Oxidized dithiothreitol + H2O (R09992, EC 1.17.4.4). Catalysed by vitamin-K-epoxide reductase (warfarin-sensitive): PTSG_04186.
* L-Tyrosine => 3-(4-Hydroxyphenyl)pyruvate. L-Tyrosine + 2-Oxoglutarate <=> 3-(4-Hydroxyphenyl)pyruvate + L-Glutamate (R00734, EC 2.6.1.5). Catalysed by tyrosine aminotransferase: PTSG_02435.
* 3-(4-Hydroxyphenyl)pyruvate => Homogentisate. 3-(4-Hydroxyphenyl)pyruvate + Oxygen <=> Homogentisate + CO2 (R02521, EC 1.13.11.27). Catalysed by 4-hydroxyphenylpyruvate dioxygenase: PTSG_09644.
